MapMan bin: Protein homeostasis > autophagy > phagophore expansion > ATG8-binding cargo receptor activities > cargo receptor protein (ATI3)
Species: Cucumis sativus L.
Database: MapMan bin assignment (PLAZA 5.0)
Identifier: 19.3.3.1.3
Parent bin: Protein homeostasis > autophagy > phagophore expansion > ATG8-binding cargo receptor activities

Genes assigned to this bin (3):
- CsaV3_4G008330
- CsaV3_4G033230
- CsaV3_6G018840
